Organism: Photobacterium swingsii. Proteins placed by automatic annotation (unreviewed entries).

Member: diacylglycerol O-acyltransferase (EC 2.3.1.20). Genes: C9I94_05235 (A0A0J8V674)
  an acyl-CoA + a 1,2-diacyl-sn-glycerol = a triacyl-sn-glycerol + CoA [RHEA:10868]

Pathway: triacylglycerol biosynthesis (glycerolipid metabolism) in Photobacterium swingsii.
